MapMan bin: Vesicle trafficking > exocytic trafficking > Exocyst complex > component SEC6
Species: Chenopodium quinoa
Database: MapMan bin assignment (PLAZA 5.0)
Identifier: 22.5.1.4
Parent bin: Vesicle trafficking > exocytic trafficking > Exocyst complex

Genes assigned to this bin (3):
- AUR62027528
- AUR62027529
- AUR62030227
